Organism: Cardamine hirsuta
Source: MapMan bin assignment (PLAZA 5.0)

Genes assigned to this bin (1):
- CARHR154040

MapMan bin: Carbohydrate metabolism > starch metabolism > degradation > hydrolysis and phosphorolysis > plastidial alpha-glucan phosphorylase
Identifier: 3.2.3.3.4
Parent bin: Carbohydrate metabolism > starch metabolism > degradation > hydrolysis and phosphorolysis
